Glycolysis in Alteromonas hispanica

Class: Carbohydrate degradation. Proteins placed by automatic annotation (unreviewed entries).

Sub-pathway: D-glyceraldehyde 3-phosphate and glycerone phosphate from D-glucose
Step 2 of 4: glucose-6-phosphate isomerase (EC 5.3.1.9). Genes: pgi (GTW09_13000, A0A6L9MW17)
  alpha-D-glucose 6-phosphate = beta-D-fructose 6-phosphate [RHEA:11816]
Step 3 of 4: 6-phosphofructokinase (EC 2.7.1.11). Genes: GTW09_00955 (A0A6L9MPA8)
  beta-D-fructose 6-phosphate + ATP = beta-D-fructose 1,6-bisphosphate + ADP + H(+) [RHEA:16109]

Sub-pathway: D-glyceraldehyde 3-phosphate from glycerone phosphate
Step 1 of 1: triose-phosphate isomerase (EC 5.3.1.1). Genes: tpiA (GTW09_12725, A0A6L9MX55)
  D-glyceraldehyde 3-phosphate = dihydroxyacetone phosphate [RHEA:18585]

Sub-pathway: pyruvate from D-glyceraldehyde 3-phosphate
Step 2 of 5: phosphoglycerate kinase (EC 2.7.2.3). Genes: pgk (GTW09_09375, A0A6L9MU72)
  (2R)-3-phosphoglycerate + ATP = (2R)-3-phospho-glyceroyl phosphate + ADP [RHEA:14801]
Step 3 of 5: phosphoglycerate mutase (2,3-diphosphoglycerate-dependent) (EC 5.4.2.11); phosphoglycerate mutase (2,3-diphosphoglycerate-independent) (EC 5.4.2.12). Genes: gpmA (GTW09_14915, A0A6L9MX62)
  (2R)-2-phosphoglycerate = (2R)-3-phosphoglycerate [RHEA:15901]
Step 4 of 5: phosphopyruvate hydratase (EC 4.2.1.11). Genes: eno (GTW09_03300, A0A6L9MRK8)
  (2R)-2-phosphoglycerate = phosphoenolpyruvate + H2O [RHEA:10164]
Step 5 of 5: pyruvate kinase (EC 2.7.1.40). Genes: pyk (GTW09_11800, A0A6L9MVE0)
  pyruvate + ATP = phosphoenolpyruvate + ADP + H(+) [RHEA:18157]

Not placed at a step:
Other members. Genes: GTW09_09370 (A0A6L9MUJ5)
